Type VII secretion system in Ferribacterium limneticum 77

Genome GCF_020510565.1 (Betaproteobacteria); 1 of 11 orthologous groups present.

- EccA, AAA family ATPase, includes type VII secretion system ATPase EccA (COG1223): KI610_RS05920 (WP_226497737.1, 350 aa), KI610_RS06130 (WP_226497777.1, 315 aa)
Not found in this genome: EccB (COG6049), EccC (COG6062), EccE (COG6050), EspE (COG6052), EspF (COG6053), EspG (COG6054), EspH (COG6055), EspJ (COG6056), EspK (COG6057), EssA (COG6051)
